Methionine biosynthesis in Methanomassiliicoccaceae archaeon DOK

Genome GCA_009911715.1 (Thermoplasmatota); 4 of 10 orthologous groups present.

- ThrA, Homoserine dehydrogenase (COG0460; EC 1.1.1.3): JS82_01775 (QHK16924.1, 332 aa)
  (1) L-homoserine + NAD(+) = L-aspartate 4-semialdehyde + NADH + H(+). (2) L-homoserine + NADP(+) = L-aspartate 4-semialdehyde + NADPH + H(+)
- MetA, Homoserine O-succinyltransferase (COG1897; EC 2.3.1.46): JS82_03580 (QHK17238.1, 307 aa)
  L-homoserine + succinyl-CoA = O-succinyl-L-homoserine + CoA
- MET17, O-acetylhomoserine sulfhydrylase (COG2873; EC 2.5.1.49): JS82_06360 (QHK17752.1, 444 aa)
  O-acetyl-L-homoserine + methanethiol = L-methionine + acetate + H(+)
- MetK2, Archaeal S-adenosylmethionine synthetase (COG1812; EC 2.5.1.6): JS82_02820 (QHK17110.1, 407 aa)
  L-methionine + ATP + H2O = S-adenosyl-L-methionine + phosphate + diphosphate
Not found in this genome: MetC (COG0626), MET2 (COG2021), MetE (COG0620), MetH1 (COG0646), MetH2 (COG1410), MetK (COG0192)
